Arginine biosynthesis - Paracoccus ferrooxidans
KEGG pathway pfeo00220
Organism: Paracoccus ferrooxidans (Prokaryotes > Bacteria > Alphaproteobacteria > Paracoccus)
Derived from the reference map by orthology, which does not show that the pathway is active here.
Class: Metabolism > Amino acid metabolism

Ornithine biosynthesis, glutamate => ornithine (module M00028, complete in this genome):
1. L-Glutamate => N-Acetyl-L-glutamate. Acetyl-CoA + L-Glutamate <=> CoA + N-Acetyl-L-glutamate (R00259, EC 2.3.1.1). Catalysed by glutamate N-acetyltransferase / amino-acid N-acetyltransferase: argJ (E3U26_09375).
2. N-Acetyl-L-glutamate => N-Acetyl-L-glutamate 5-phosphate. ATP + N-Acetyl-L-glutamate <=> ADP + N-Acetyl-L-glutamate 5-phosphate (R02649, EC 2.7.2.8). Catalysed by acetylglutamate kinase: argB (E3U26_11935).
3. N-Acetyl-L-glutamate 5-phosphate => N-Acetyl-L-glutamate 5-semialdehyde. N-Acetyl-L-glutamate 5-semialdehyde + Orthophosphate + NADP+ <=> N-Acetyl-L-glutamate 5-phosphate + NADPH + H+ (R03443, EC 1.2.1.38). Catalysed by N-acetyl-gamma-glutamyl-phosphate reductase: E3U26_20505.
4. N-Acetyl-L-glutamate 5-semialdehyde => N-Acetylornithine. N-Acetylornithine + 2-Oxoglutarate <=> N-Acetyl-L-glutamate 5-semialdehyde + L-Glutamate (R02283, EC 2.6.1.11). Catalysed by acetylornithine/N-succinyldiaminopimelate aminotransferase: E3U26_04545.
5. N-Acetylornithine => L-Ornithine. N-Acetylornithine + H2O <=> Acetate + L-Ornithine (R00669, EC 3.5.1.16). Catalysed by acetylornithine deacetylase: argE (E3U26_00515), argE (E3U26_16625). Alternatively: N-Acetylornithine + L-Glutamate <=> L-Ornithine + N-Acetyl-L-glutamate (R02282, EC 2.3.1.35). Catalysed by glutamate N-acetyltransferase / amino-acid N-acetyltransferase: argJ.

Arginine biosynthesis, ornithine => arginine (module M00844, complete in this genome):
1. Carbamoyl phosphate + L-Ornithine => L-Citrulline. Carbamoyl phosphate + L-Ornithine <=> Orthophosphate + L-Citrulline (R01398, EC 2.1.3.3). Catalysed by ornithine carbamoyltransferase: argF (E3U26_04535), argF (E3U26_11810), argF (E3U26_18695).
2. L-Citrulline + L-Aspartate => N-(L-Arginino)succinate. ATP + L-Citrulline + L-Aspartate <=> AMP + Diphosphate + N-(L-Arginino)succinate (R01954, EC 6.3.4.5). Catalysed by argininosuccinate synthase: E3U26_10120.
3. N-(L-Arginino)succinate => L-Arginine + Fumarate. N-(L-Arginino)succinate <=> Fumarate + L-Arginine (R01086, EC 4.3.2.1). Catalysed by argininosuccinate lyase: argH (E3U26_00600), argH (E3U26_00735).

Ornithine-ammonia cycle (module M00978, partly present):
1. Ammonia => L-Glutamine. ATP + L-Glutamate + Ammonia <=> ADP + Orthophosphate + L-Glutamine (R00253, EC 6.3.1.2). Catalysed by glutamine synthetase: E3U26_00240, E3U26_02865, glnT (E3U26_07505), glnA (E3U26_17360), E3U26_23625.
2. L-Glutamine => Carbamoyl phosphate. 2 ATP + L-Glutamine + HCO3- + H2O <=> 2 ADP + Orthophosphate + L-Glutamate + Carbamoyl phosphate (R00575, EC 6.3.5.5). Catalysed by carbamoyl-phosphate synthase large subunit: carB (E3U26_20010); carbamoyl-phosphate synthase small subunit: E3U26_11375.
3. Carbamoyl phosphate => L-Citrulline. Reaction R01398 (argF), as in step 1 of module M00844.
4. L-Citrulline => N-(L-Arginino)succinate. Reaction R01954 (E3U26_10120), as in step 2 of module M00844.
5. N-(L-Arginino)succinate => L-Arginine. Reaction R01086 (argH), as in step 3 of module M00844.
6. L-Arginine => CO2 + Ammonia. Reaction R13308. No gene is listed for this step.

Further reactions:
* N-Acetyl-L-citrulline => L-Citrulline. N-Acetyl-L-citrulline + H2O <=> Acetate + L-Citrulline (R09107, EC 3.5.1.16). Catalysed by acetylornithine deacetylase: argE.
* L-Arginine => L-Ornithine + Urea. L-Arginine + H2O <=> L-Ornithine + Urea (R00551, EC 3.5.3.1). Catalysed by arginase: E3U26_00365, rocF (E3U26_04575).
* L-Glutamate <=> Ammonia. L-Glutamate + NAD+ + H2O <=> 2-Oxoglutarate + Ammonia + NADH + H+ (R00243, EC 1.4.1.3). Catalysed by glutamate dehydrogenase (NAD(P)+): E3U26_02060.
* Ammonia <=> Carbamoyl phosphate. ATP + Ammonia + HCO3- <=> ADP + Carbamoyl phosphate + H2O (R00150, EC 2.7.2.2). Catalysed by carbamate kinase: arcC (E3U26_11815), arcC (E3U26_18700).
* L-Glutamate <=> Ammonia. L-Glutamate + NADP+ + H2O <=> 2-Oxoglutarate + Ammonia + NADPH + H+ (R00248, EC 1.4.1.3, 1.4.1.4). Catalysed by glutamate dehydrogenase (NAD(P)+): E3U26_02060; glutamate dehydrogenase (NADP+): E3U26_19210.
* L-Arginine <=> L-Citrulline. L-Arginine + H2O <=> L-Citrulline + Ammonia (R00552, EC 3.5.3.6). Catalysed by arginine deiminase: arcA (E3U26_11805), arcA (E3U26_18690).
* L-Glutamine => Ammonia. L-Glutamine + H2O <=> L-Glutamate + Ammonia (R00256, EC 3.5.1.2, 6.3.5.5). Catalysed by carbamoyl-phosphate synthase large subunit: carB; carbamoyl-phosphate synthase small subunit: E3U26_11375; phosphoribosylformylglycinamidine synthase subunit PurQ / glutaminase: purQ (E3U26_18365).
* Urea => Ammonia + HCO3-. Urea + 2 H2O <=> HCO3- + 2 Ammonia (R13420, EC 3.5.1.5). Catalysed by urease subunit alpha: ureC (E3U26_01805), ureC (E3U26_18520); urease subunit beta: E3U26_01800; urease subunit gamma: E3U26_01790; urease subunit gamma/beta: E3U26_18515.
* 2-Oxoglutarate => L-Glutamate. L-Aspartate + 2-Oxoglutarate <=> Oxaloacetate + L-Glutamate (R00355, EC 2.6.1.1). Catalysed by aspartate aminotransferase: E3U26_18025, E3U26_18750; aspartate aminotransferase: E3U26_10765.

Modules complete in this genome:
* Ornithine biosynthesis, glutamate => ornithine (M00028)
* Arginine biosynthesis, ornithine => arginine (M00844)
